DTDP-L-rhamnose biosynthesis in Kribbella albertanoniae

Class: Carbohydrate biosynthesis. Proteins placed by automatic annotation (unreviewed entries).

Member: dTDP-4-dehydrorhamnose 3,5-epimerase (EC 5.1.3.13). Genes: rfbC (E1261_36665, A0A4R4P9U3)
  dTDP-4-dehydro-6-deoxy-alpha-D-glucose = dTDP-4-dehydro-beta-L-rhamnose [RHEA:16969]
Other members. Genes: E1261_07115 (A0A4R4QC79)
